Organism: Luteimonas chenhongjianii 100111, genome GCF_002327105.1 (Gammaproteobacteria); 4 of 4 orthologous groups of one pathway present.

- SerA, Phosphoglycerate dehydrogenase (COG0111; EC 1.1.1.95): CNR27_RS08610 (WP_096297967.1, 410 aa)
  (2R)-3-phosphoglycerate + NAD(+) = 3-phosphooxypyruvate + NADH + H(+)
- SerC, Phosphoserine aminotransferase (COG1932; EC 2.6.1.52): CNR27_RS09150 (WP_096298140.1, 366 aa)
  (1) O-phospho-L-serine + 2-oxoglutarate = 3-phosphooxypyruvate + L-glutamate. (2) 4-(phosphooxy)-L-threonine + 2-oxoglutarate = (R)-3-hydroxy-2-oxo-4-phosphooxybutanoate + L-glutamate
- SerB, Phosphoserine phosphatase (COG0560; EC 3.1.3.3): CNR27_RS02110 (WP_245815713.1, 208 aa), CNR27_RS14950 (WP_245815824.1, 243 aa)
  (1) O-phospho-L-serine + H2O = L-serine + phosphate. (2) O-phospho-D-serine + H2O = D-serine + phosphate
- GlyA, Glycine/serine hydroxymethyltransferase (COG0112; EC 2.1.2.1): CNR27_RS05165 (WP_096297233.1, 422 aa)
  (6R)-5,10-methylene-5,6,7,8-tetrahydrofolate + glycine + H2O = (6S)-5,6,7,8-tetrahydrofolate + L-serine

Pathway or system: Serine biosynthesis.
